Organism: Pseudogymnoascus verrucosus. Proteins placed by automatic annotation (unreviewed entries).

Member: tRNA 4-demethylwyosine synthase (AdoMet-dependent) (EC 4.1.3.44). Genes: VE01_01643 (A0A1B8GX30)
  N(1)-methylguanosine(37) in tRNA(Phe) + pyruvate + S-adenosyl-L-methionine = 4-demethylwyosine(37) in tRNA(Phe) + 5'-deoxyadenosine + L-methionine + CO2 + H2O [RHEA:36347]
Member: tRNA(Phe) [7-(3-amino-3-carboxypropyl)wyosine(37)-O]-methyltransferase (EC 2.1.1.290); tRNA(Phe) {7-[3-amino-3-(methoxycarbonyl)propyl]wyosine(37)-N}-methoxycarbonyltransferase (EC 2.3.1.231). Genes: PPM2 (VE01_07871, A0A1B8GEQ4)
  7-[(3S)-3-amino-3-carboxypropyl]wyosine(37) in tRNA(Phe) + S-adenosyl-L-methionine = 7-[(3S)-(3-amino-3-methoxycarbonyl)propyl]wyosine(37) in tRNA(Phe) + S-adenosyl-L-homocysteine [RHEA:36903]
  7-[(3S)-(3-amino-3-methoxycarbonyl)propyl]wyosine(37) in tRNA(Phe) + S-adenosyl-L-methionine + CO2 = wybutosine(37) in tRNA(Phe) + S-adenosyl-L-homocysteine + 2 H(+) [RHEA:37119]

Pathway: wybutosine-tRNA(Phe) biosynthesis (trna modification) in Pseudogymnoascus verrucosus.
